(R,R)-butane-2,3-diol biosynthesis in Lapidilactobacillus dextrinicus DSM 20335

Class: Polyol metabolism. Proteins placed by automatic annotation (unreviewed entries).

Sub-pathway: (R,R)-butane-2,3-diol from pyruvate
Step 2 of 3: acetolactate decarboxylase (EC 4.1.1.5). Genes: FC84_GL000134 (A0A0R2BKB5)
  (2S)-2-acetolactate + H(+) = (R)-acetoin + CO2 [RHEA:21580]
